XMP biosynthesis via de novo pathway in Cellulosimicrobium cellulans F16

Class: Purine metabolism. Proteins placed by automatic annotation (unreviewed entries).

Sub-pathway: XMP from IMP
Step 1 of 1: IMP dehydrogenase (EC 1.1.1.205). Genes: guaB (M768_05490, A0A0M0FDW1)
  IMP + NAD(+) + H2O = XMP + NADH + H(+) [RHEA:11708]
